Organism: Saccharophagus degradans 2-40, genome GCF_000013665.1 (Gammaproteobacteria); 12 of 12 orthologous groups of one pathway present.

- ArgA, N-acetylglutamate synthase (COG1246; EC 2.3.1.1): SDE_RS01905 (WP_011466848.1, 439 aa)
- ArgJ, Glutamate N-acetyltransferase (ornithine transacetylase) (COG1364; EC 2.3.1.1;EC 2.3.1.35): SDE_RS04520 (WP_011467340.1, 406 aa)
- ArgB, N-acetylglutamate kinase (COG0548; EC 2.7.2.8): SDE_RS01905 (WP_011466848.1, 439 aa), SDE_RS19200 (WP_011470145.1, 300 aa)
- ArgC, N-acetyl-gamma-glutamylphosphate reductase (COG0002; EC 1.2.1.38): SDE_RS04400 (WP_011467316.1, 346 aa)
- ArgD, Acetylornithine aminotransferase (COG0160; EC 2.6.1.11): SDE_RS06260 (WP_011467672.1, 424 aa), SDE_RS08610 (WP_011468124.1, 411 aa)
- ArgD, Acetylornithine aminotransferase (COG4992; EC 2.6.1.11;EC 2.6.1.17): SDE_RS12770 (WP_011468917.1, 388 aa)
- ArgE, Acetylornithine deacetylase (COG0624; EC 3.5.1.16): SDE_RS01920 (WP_011466851.1, 387 aa), SDE_RS13655 (WP_011469084.1, 382 aa)
- CarA, Carbamoylphosphate synthase small subunit (COG0505; EC 6.3.5.5): SDE_RS14280 (WP_011469206.1, 387 aa)
- CarB, Carbamoylphosphate synthase large subunit (COG0458; EC 6.3.5.5): SDE_RS14275 (WP_011469205.1, 1077 aa)
- ArgF, Ornithine carbamoyltransferase (COG0078; EC 2.1.3.3): SDE_RS12775 (WP_011468918.1, 303 aa)
- ArgG, Argininosuccinate synthase (COG0137; EC 6.3.4.5): SDE_RS12680 (WP_011468900.1, 409 aa)
- ArgH, Argininosuccinate lyase (COG0165; EC 4.3.2.1): SDE_RS19175 (WP_041324909.1, 467 aa)

Pathway or system: Arginine biosynthesis.
